A KEGG organism pathway
Organism: Ralstonia pseudosolanacearum GMI1000 (Prokaryotes > Bacteria > Betaproteobacteria > Ralstonia)
Projected from a reference pathway through KEGG orthologs, so not all of it need apply to this organism.

Reaction sequence 1:
1. L-Valine <=> 3-Methyl-2-oxobutanoic acid. L-Valine + 2-Oxoglutarate <=> 3-Methyl-2-oxobutanoic acid + L-Glutamate (R01214, EC 2.6.1.42). Catalysed by branched-chain amino acid aminotransferase: ilvE3 (RSp1327), ilvE2 (RSp1358), RSc0567.
2. 3-Methyl-2-oxobutanoic acid => 2-Dehydropantoate. 5,10-Methylenetetrahydrofolate + 3-Methyl-2-oxobutanoic acid + H2O <=> Tetrahydrofolate + 2-Dehydropantoate (R01226, EC 2.1.2.11). Catalysed by 3-methyl-2-oxobutanoate hydroxymethyltransferase: panB (RSc2630).
3. 2-Dehydropantoate <=> (R)-Pantoate. (R)-Pantoate + NADP+ <=> 2-Dehydropantoate + NADPH + H+ (R02472, EC 1.1.1.169). Catalysed by 2-dehydropantoate 2-reductase: RSc0174, RSc3361, RSp1244.
4. New starting compound: L-Aspartate => beta-Alanine. L-Aspartate <=> beta-Alanine + CO2 (R00489, EC 4.1.1.11). Catalysed by aspartate 1-decarboxylase: panD (RSc2731).
5. (R)-Pantoate + beta-Alanine => Pantothenate. ATP + (R)-Pantoate + beta-Alanine <=> AMP + Diphosphate + Pantothenate (R02473, EC 6.3.2.1). Catalysed by pantoate--beta-alanine ligase: panC (RSc2387).

Reaction sequence 2:
1. Pantothenate => D-4'-Phosphopantothenate. ATP + Pantothenate <=> ADP + D-4'-Phosphopantothenate (R03018, EC 2.7.1.33). Catalysed by type III pantothenate kinase: RSc0311.
2. D-4'-Phosphopantothenate => (R)-4'-Phosphopantothenoyl-L-cysteine. CTP + D-4'-Phosphopantothenate + L-Cysteine <=> CMP + Diphosphate + (R)-4'-Phosphopantothenoyl-L-cysteine (R04231, EC 6.3.2.5). Catalysed by phosphopantothenoylcysteine decarboxylase / phosphopantothenate---cysteine ligase: dfp (RSc2461).
3. (R)-4'-Phosphopantothenoyl-L-cysteine => Pantetheine 4'-phosphate. (R)-4'-Phosphopantothenoyl-L-cysteine <=> Pantetheine 4'-phosphate + CO2 (R03269, EC 4.1.1.36). Catalysed by phosphopantothenoylcysteine decarboxylase / phosphopantothenate---cysteine ligase: dfp.
4. Pantetheine 4'-phosphate <=> Dephospho-CoA. ATP + Pantetheine 4'-phosphate <=> Diphosphate + Dephospho-CoA (R03035, EC 2.7.7.3). Catalysed by pantetheine-phosphate adenylyltransferase: coaD (RSc0390).
5. Dephospho-CoA => CoA. ATP + Dephospho-CoA <=> ADP + CoA (R00130, EC 2.7.1.24). Catalysed by dephospho-CoA kinase: coaE (RSc2828).

Further reactions:
3-Aminopropanal => beta-Alanine. 3-Aminopropanal + NAD+ + H2O <=> beta-Alanine + NADH + H+ (R00904, EC 1.2.1.3). Catalysed by aldehyde dehydrogenase (NAD+): RSc2350.
CoA + Apo-[acyl-carrier protein] => Acyl-carrier protein + Adenosine 3',5'-bisphosphate. CoA + Apo-[acyl-carrier protein] <=> Adenosine 3',5'-bisphosphate + Acyl-carrier protein (R01625, EC 2.7.8.7, 2.7.8.-). Catalysed by holo-[acyl-carrier protein] synthase: acpS (RSc1067); 4'-phosphopantetheinyl transferase: RSp0163.
Pyruvate => (S)-2-Acetolactate. (S)-2-Acetolactate + CO2 <=> 2 Pyruvate (R00226, EC 2.2.1.6). Catalysed by acetolactate synthase I/II/III large subunit: ilvI (RSc2077), ilvG (RSc1353); acetolactate synthase I/III small subunit: ilvH (RSc2076).
(S)-2-Acetolactate => (R)-2,3-Dihydroxy-3-methylbutanoate. (R)-2,3-Dihydroxy-3-methylbutanoate + NADP+ <=> (S)-2-Acetolactate + NADPH + H+ (R04439, EC 1.1.1.86). Catalysed by ketol-acid reductoisomerase: ilvC (RSc2075).
(R)-2,3-Dihydroxy-3-methylbutanoate => 3-Methyl-2-oxobutanoic acid. (R)-2,3-Dihydroxy-3-methylbutanoate <=> 3-Methyl-2-oxobutanoic acid + H2O (R04441, EC 4.2.1.9). Catalysed by dihydroxy-acid dehydratase: ilvD (RSc2412).
Pantetheine => Pantetheine 4'-phosphate. ATP + Pantetheine <=> ADP + Pantetheine 4'-phosphate (R02971, EC 2.7.1.33). Catalysed by type III pantothenate kinase: RSc0311.
N-((R)-Pantothenoyl)-L-cysteine => (R)-4'-Phosphopantothenoyl-L-cysteine. ATP + N-((R)-Pantothenoyl)-L-cysteine <=> ADP + (R)-4'-Phosphopantothenoyl-L-cysteine (R04391, EC 2.7.1.33). Catalysed by type III pantothenate kinase: RSc0311.

This pathway is Pantothenate and CoA biosynthesis - Ralstonia pseudosolanacearum GMI1000.
KEGG pathway rso00770
Class: Metabolism > Metabolism of cofactors and vitamins

Modules complete in this genome:
Valine/isoleucine biosynthesis, pyruvate => valine / 2-oxobutanoate => isoleucine (M00019)
Pantothenate biosynthesis, valine/L-aspartate => pantothenate (M00119)
Coenzyme A biosynthesis, pantothenate => CoA (M00120)
